Glycine biosynthesis in Elizabethkingia argenteiflava

Class: Amino-acid biosynthesis. Proteins placed by automatic annotation (unreviewed entries).

Sub-pathway: glycine from L-serine
Step 1 of 1: glycine hydroxymethyltransferase (EC 2.1.2.1). Genes: glyA (GNY06_08140, A0A845PWK9)
  (6R)-5,10-methylene-5,6,7,8-tetrahydrofolate + glycine + H2O = (6S)-5,6,7,8-tetrahydrofolate + L-serine [RHEA:15481]
